Gluconeogenesis in Simplicispira metamorpha

Class: Carbohydrate biosynthesis. Proteins placed by automatic annotation (unreviewed entries).

Member: phosphoenolpyruvate carboxykinase (GTP) (EC 4.1.1.32). Genes: pckG (EV674_10520, A0A4R2NDQ1)
  oxaloacetate + GTP = phosphoenolpyruvate + GDP + CO2 [RHEA:10388]
Member: pyruvate, water dikinase (EC 2.7.9.2). Genes: EV674_10346 (A0A4R2NEZ0)
  pyruvate + ATP + H2O = phosphoenolpyruvate + AMP + phosphate + 2 H(+) [RHEA:11364]
Member: glucose-6-phosphate isomerase (EC 5.3.1.9). Genes: pgi (EV674_13423, A0A4R2N0R5)
  alpha-D-glucose 6-phosphate = beta-D-fructose 6-phosphate [RHEA:11816]
Member: triose-phosphate isomerase (EC 5.3.1.1). Genes: tpiA (EV674_10217, A0A4R2NFK7)
  D-glyceraldehyde 3-phosphate = dihydroxyacetone phosphate [RHEA:18585]
